Pathway: Porphyrin metabolism - Edaphobacter albus
KEGG pathway edg00860
Organism: Edaphobacter albus (Prokaryotes > Bacteria > Acidobacteriota > Edaphobacter)
The steps and any description are KEGG's general ones. This genome's genes are matched to them by orthology.
Class: Metabolism > Metabolism of cofactors and vitamins

## Heme biosynthesis, plants and bacteria, glutamate => heme (module M00121, partly present)
1. L-Glutamate => L-Glutamyl-tRNA(Glu). tRNA(Glu) + L-Glutamate + ATP <=> L-Glutamyl-tRNA(Glu) + Diphosphate + AMP (R05578, EC 6.1.1.17). Catalysed by glutamyl-tRNA synthetase: gluQRS (H7846_00450), H7846_11305.
2. L-Glutamyl-tRNA(Glu) => (S)-4-Amino-5-oxopentanoate. L-Glutamyl-tRNA(Glu) + NADPH + H+ <=> (S)-4-Amino-5-oxopentanoate + tRNA(Glu) + NADP+ (R04109, EC 1.2.1.70). Catalysed by glutamyl-tRNA reductase: H7846_10020.
3. (S)-4-Amino-5-oxopentanoate => 5-Aminolevulinate. 5-Aminolevulinate <=> (S)-4-Amino-5-oxopentanoate (R02272, EC 5.4.3.8). Catalysed by glutamate-1-semialdehyde 2,1-aminomutase: hemL (H7846_00180).
4. 5-Aminolevulinate => Porphobilinogen. 2 5-Aminolevulinate <=> Porphobilinogen + 2 H2O (R00036, EC 4.2.1.24). Catalysed by porphobilinogen synthase: hemB (H7846_01510).
5. Porphobilinogen => Hydroxymethylbilane. 4 Porphobilinogen + H2O <=> Hydroxymethylbilane + 4 Ammonia (R00084, EC 2.5.1.61). Catalysed by hydroxymethylbilane synthase: hemC (H7846_10030).
6. Hydroxymethylbilane => Uroporphyrinogen III. Reaction R03165. No gene is listed for this step.
7. Uroporphyrinogen III => Coproporphyrinogen III. Uroporphyrinogen III <=> Coproporphyrinogen III + 4 CO2 (R03197, EC 4.1.1.37). Catalysed by uroporphyrinogen decarboxylase: hemE (H7846_04025).
8. Coproporphyrinogen III => Protoporphyrinogen IX. Reaction R03220 or R06895. No gene is listed for this step.
9. Protoporphyrinogen IX => Protoporphyrin. Reaction R03222 or R09489 or R12605. No gene is listed for this step.
10. Protoporphyrin => Heme. Reaction R00310. No gene is listed for this step.

## Siroheme biosynthesis, glutamyl-tRNA => siroheme (module M00846, partly present)
1. L-Glutamyl-tRNA(Glu) => (S)-4-Amino-5-oxopentanoate. Reaction R04109 (H7846_10020), as in step 2 of module M00121.
2. (S)-4-Amino-5-oxopentanoate => 5-Aminolevulinate. Reaction R02272 (hemL), as in step 3 of module M00121.
3. 5-Aminolevulinate => Porphobilinogen. Reaction R00036 (hemB), as in step 4 of module M00121.
4. Porphobilinogen => Hydroxymethylbilane. Reaction R00084 (hemC), as in step 5 of module M00121.
5. Hydroxymethylbilane => Uroporphyrinogen III. Reaction R03165. No gene is listed for this step.
6. Uroporphyrinogen III => Precorrin 2. 2 S-Adenosyl-L-methionine + Uroporphyrinogen III <=> 2 S-Adenosyl-L-homocysteine + Precorrin 2 (R03194, EC 2.1.1.107). Catalysed by uroporphyrin-III C-methyltransferase: cobA (H7846_08905).
7. Precorrin 2 => Sirohydrochlorin. Precorrin 2 + NAD+ <=> Sirohydrochlorin + NADH + H+ (R03947, EC 1.3.1.76). Catalysed by precorrin-2 dehydrogenase: H7846_08910.
8. Sirohydrochlorin => Siroheme. Reaction R02864. No gene is listed for this step.

## Further reactions
* Cob(II)yrinate a,c diamide => Adenosyl cobyrinate a,c diamide. 2 ATP + 2 Cob(II)yrinate a,c diamide + [Reduced NADPH---hemoprotein reductase] <=> 2 Triphosphate + 2 Adenosyl cobyrinate a,c diamide + [Oxidized NADPH---hemoprotein reductase] (R12184, EC 2.5.1.17). Catalysed by cob(I)alamin adenosyltransferase: cobO (H7846_01575).
* Cob(I)yrinate a,c diamide => Adenosyl cobyrinate a,c diamide. Cob(I)yrinate a,c diamide + ATP <=> Adenosyl cobyrinate a,c diamide + Triphosphate (R05220, EC 2.5.1.17). Catalysed by cob(I)alamin adenosyltransferase: cobO.
* Uroporphyrinogen I => Coproporphyrinogen I. Uroporphyrinogen I <=> Coproporphyrinogen I + 4 CO2 (R04972, EC 4.1.1.37). Catalysed by uroporphyrinogen decarboxylase: hemE.
* Protoporphyrin => Magnesium protoporphyrin. ATP + Protoporphyrin + Magnesium cation + H2O <=> ADP + Orthophosphate + Magnesium protoporphyrin + 2 H+ (R03877, EC 6.6.1.1). Catalysed by magnesium chelatase subunit I: H7846_14010.
* Heme => Heme O. Heme + H2O + trans,trans-Farnesyl diphosphate <=> Heme O + Diphosphate (R07411, EC 2.5.1.141). Catalysed by heme o synthase: cyoE (H7846_06505).
* Heme O => Heme A. Heme O + H2O + 2 Acceptor <=> Heme A + 2 Reduced acceptor (R07412, EC 1.17.99.9). Catalysed by heme a synthase: H7846_08380.
* Cob(I)alamin => Cobamide coenzyme. ATP + Cob(I)alamin <=> Triphosphate + Cobamide coenzyme (R01492, EC 2.5.1.17). Catalysed by cob(I)alamin adenosyltransferase: cobO.
* Cobinamide => Adenosyl cobinamide. ATP + Cobinamide <=> Triphosphate + Adenosyl cobinamide (R07268, EC 2.5.1.17). Catalysed by cob(I)alamin adenosyltransferase: cobO.
